KBase model GCF_000063445.1: Riboflavin metabolism
Organism: Methanocella arvoryzae MRE50
9 reactions and 5 genes.
The model file names no subsystems; reactions are grouped by the subsystem or pathway that their identifiers have in BiGG, VMH, KEGG or MetaCyc, so a group may be only a fragment of its pathway.

reaction | equation | compartment | EC | gene rule | PMID
D-ribulose 5-phosphate formate-lyase (L-3,4-dihydroxybutan-2-one 4-phosphate-forming) | D-Ribulose5-phosphate → Formate + H+ + 3-4-dihydroxy-2-butanone4-phosphate | cytosol | 4.1.99.12 | ribB [RCI_RS10795] | -
5-amino-6-(D-ribitylamino)uracil butanedionetransferase | 4--1-D-Ribitylamino-5-aminouracil + 3-4-dihydroxy-2-butanone4-phosphate ⇌ 2 H2O + Phosphate + H+ + 6-7-Dimethyl-8--1-D-ribityllumazine | cytosol | 2.5.1.78 | ribH [RCI_RS02215] | -
6,7-Dimethyl-8-(1-D-ribityl)lumazine:6,7-dimethyl-8-(1-D-ribityl)lumazine 2,3-butanediyltransferase | H+ + 2 6-7-Dimethyl-8--1-D-ribityllumazine → Riboflavin + 4--1-D-Ribitylamino-5-aminouracil | cytosol | 2.5.1.9 | ribC [RCI_RS02220] | -
ATP:riboflavin 5'-phosphotransferase | ATP + Riboflavin → ADP + FMN + H+ | cytosol | 2.7.1.26 | - | -
ATP:FMN adenylyltransferase | ATP + FMN → PPi + FAD | cytosol | 2.7.7.2 | - | -
5-amino-6-(5-phosphoribitylamino)uracil:NADP+ 1'-oxidoreductase | NADP + 5-Amino-6--5-phosphoribitylaminouracil ⇌ NADPH + H+ + 5-Amino-6--5-phosphoribosylaminouracil | cytosol | 1.1.1.193 | RCI_RS15160 and RCI_RS00460 | -
pyrimidine phosphatase | H2O + 5-Amino-6--5-phosphoribitylaminouracil → Phosphate + 4--1-D-Ribitylamino-5-aminouracil | cytosol | 3.1.3.-, 3.1.3.104 | - | -
GTP 7,8-8,9-dihydrolase (diphosphate-forming) | 3 H2O + GTP → PPi + Formate + 3 H+ + 2,5-Diamino-6-(5'-phosphoribosylamino)-4-pyrimidineone | cytosol | 3.5.4.25 | - | -
2,5-Diamino-6-hydroxy-4-(5-phosphoribosylamino)-pyrimidine 2-aminohydrolase | H2O + H+ + 2,5-Diamino-6-(5'-phosphoribosylamino)-4-pyrimidineone → NH3 + 5-Amino-6--5-phosphoribosylaminouracil | cytosol | 3.5.4.26 | RCI_RS15160 and RCI_RS00460 | -

Genes: ribB, ribH, ribC, RCI_RS15160, RCI_RS00460